# Vang11g03390 targets (part 3 of 3)

Organism: Vigna angularis
Source: PlantRegMap
Method: promoter scan with the factor's binding motif, no further support

Genes with the motif in their promoter, continued:
Vang0669s00040, Vang0669s00060, Vang0669s00080, Vang0673s00070, Vang0674s00040, Vang0678s00040, Vang0678s00060, Vang0682s00020, Vang0685s00030, Vang0692s00010, Vang0692s00020, Vang0692s00050, Vang0693s00080, Vang0696s00010, Vang06g00020, Vang06g00070, Vang06g00120, Vang06g00140, Vang06g00200, Vang06g00210, Vang06g00220, Vang06g00240, Vang06g00280, Vang06g00290, Vang06g00360,
Vang06g00400, Vang06g00480, Vang06g00490, Vang06g00590, Vang06g00750, Vang06g00780, Vang06g00830, Vang06g00880, Vang06g00920, Vang06g00990, Vang06g01000, Vang06g01100, Vang06g01170, Vang06g01210, Vang06g01240, Vang06g01350, Vang06g01380, Vang06g01490, Vang06g01560, Vang06g01770, Vang06g01780, Vang06g01850, Vang06g01900, Vang06g01940, Vang06g02070,
Vang06g02140, Vang06g02150, Vang06g02190, Vang06g02210, Vang06g02230, Vang06g02240, Vang06g02260, Vang06g02350, Vang06g02420, Vang06g02540, Vang06g02620, Vang06g02760, Vang06g02830, Vang06g02880, Vang06g02940, Vang06g02980, Vang06g02990, Vang06g03010, Vang06g03060, Vang06g03070, Vang06g03110, Vang06g03160, Vang06g03250, Vang06g03280, Vang06g03370,
Vang06g03390, Vang06g03410, Vang06g03430, Vang06g03450, Vang06g03470, Vang06g03490, Vang06g03500, Vang06g03520, Vang06g03570, Vang06g03640, Vang06g03690, Vang06g03760, Vang06g03780, Vang06g03890, Vang06g03960, Vang06g04020, Vang06g04080, Vang06g04090, Vang06g04340, Vang06g04350, Vang06g04460, Vang06g04490, Vang06g04510, Vang06g04520, Vang06g04550,
Vang06g04590, Vang06g04680, Vang06g04760, Vang06g04800, Vang06g04820, Vang06g04860, Vang06g05020, Vang06g05100, Vang06g05120, Vang06g05130, Vang06g05150, Vang06g05170, Vang06g05270, Vang06g05350, Vang06g05400, Vang06g05470, Vang06g05540, Vang06g05720, Vang06g05740, Vang06g05830, Vang06g05930, Vang06g06030, Vang06g06070, Vang06g06080, Vang06g06110,
Vang06g06130, Vang06g06170, Vang06g06180, Vang06g06220, Vang06g06230, Vang06g06270, Vang06g06360, Vang06g06370, Vang06g06400, Vang06g06410, Vang06g06510, Vang06g06540, Vang06g06720, Vang06g06790, Vang06g06870, Vang06g06940, Vang06g06950, Vang06g06960, Vang06g07100, Vang06g07120, Vang06g07140, Vang06g07160, Vang06g07170, Vang06g07200, Vang06g07380,
Vang06g07390, Vang06g07410, Vang06g07430, Vang06g07480, Vang06g07630, Vang06g07710, Vang06g07810, Vang06g07880, Vang06g07910, Vang06g08020, Vang06g08110, Vang06g08130, Vang06g08170, Vang06g08270, Vang06g08320, Vang06g08330, Vang06g08360, Vang06g08470, Vang06g08610, Vang06g08650, Vang06g08760, Vang06g08920, Vang06g08930, Vang06g09030, Vang06g09080,
Vang06g09090, Vang06g09180, Vang06g09250, Vang06g09280, Vang06g09290, Vang06g09310, Vang06g09470, Vang06g09540, Vang06g09610, Vang06g09700, Vang06g09760, Vang06g09770, Vang06g09840, Vang06g09870, Vang06g10060, Vang06g10120, Vang06g10130, Vang06g10190, Vang06g10230, Vang06g10270, Vang06g10320, Vang06g10410, Vang06g10440, Vang06g10490, Vang06g10530,
Vang06g10590, Vang06g10650, Vang06g10680, Vang06g10760, Vang06g10820, Vang06g10850, Vang06g10860, Vang06g10970, Vang06g11010, Vang06g11020, Vang06g11120, Vang06g11130, Vang06g11240, Vang06g11260, Vang06g11290, Vang06g11300, Vang06g11490, Vang06g11510, Vang06g11730, Vang06g11850, Vang06g11890, Vang06g11940, Vang06g12040, Vang06g12070, Vang06g12130,
Vang06g12230, Vang06g12400, Vang06g12440, Vang06g12570, Vang06g12610, Vang06g12620, Vang06g12710, Vang06g12720, Vang06g12840, Vang06g12900, Vang06g12980, Vang06g13080, Vang06g13090, Vang06g13210, Vang06g13230, Vang06g13240, Vang06g13290, Vang06g13490, Vang06g13530, Vang06g13670, Vang06g13730, Vang06g13740, Vang06g13900, Vang06g14030, Vang06g14060,
Vang06g14080, Vang06g14100, Vang06g14230, Vang06g14270, Vang06g14330, Vang06g14360, Vang06g14400, Vang06g14500, Vang06g14540, Vang06g14610, Vang06g14740, Vang06g14800, Vang06g14840, Vang06g14860, Vang06g14900, Vang06g14940, Vang06g14980, Vang06g14990, Vang06g15050, Vang06g15070, Vang06g15080, Vang06g15090, Vang06g15170, Vang06g15190, Vang06g15290,
Vang06g15390, Vang06g15470, Vang06g15490, Vang06g15520, Vang06g15680, Vang06g15770, Vang06g15990, Vang06g16030, Vang06g16090, Vang06g16130, Vang06g16160, Vang06g16340, Vang06g16620, Vang06g16660, Vang06g16730, Vang06g16950, Vang06g17000, Vang06g17050, Vang06g17160, Vang06g17240, Vang06g17250, Vang06g17300, Vang06g17330, Vang06g17340, Vang06g17410,
Vang06g17450, Vang06g17500, Vang06g17520, Vang06g17660, Vang06g17720, Vang06g17730, Vang06g17740, Vang06g17940, Vang06g17990, Vang06g18020, Vang06g18040, Vang06g18090, Vang06g18130, Vang06g18210, Vang06g18250, Vang06g18270, Vang06g18310, Vang06g18480, Vang06g18540, Vang06g18570, Vang06g18580, Vang06g18780, Vang06g18920, Vang06g19010, Vang06g19050,
Vang06g19420, Vang06g19430, Vang06g19590, Vang06g19720, Vang06g19730, Vang06g19740, Vang06g19750, Vang06g19760, Vang06g19790, Vang06g19880, Vang06g19990, Vang06g20010, Vang06g20060, Vang06g20100, Vang06g20110, Vang06g20240, Vang06g20270, Vang06g20360, Vang06g20390, Vang06g20530, Vang06g20590, Vang06g20620, Vang06g20680, Vang06g20710, Vang06g20810,
Vang06g20900, Vang06g20950, Vang06g21090, Vang06g21110, Vang06g21310, Vang06g21390, Vang06g21430, Vang06g21490, Vang06g21540, Vang06g21640, Vang06g21650, Vang06g21830, Vang06g21840, Vang06g21850, Vang06g21880, Vang06g21920, Vang06g22020, Vang06g22220, Vang06g22230, Vang06g22280, Vang06g22300, Vang06g22320, Vang06g22360, Vang06g22380, Vang06g22480,
Vang06g22530, Vang06g22570, Vang06g22610, Vang06g22690, Vang06g22810, Vang06g22870, Vang06g22880, Vang06g22930, Vang06g22940, Vang06g22980, Vang06g23110, Vang06g23170, Vang06g23240, Vang06g23270, Vang06g23320, Vang06g23430, Vang06g23500, Vang06g23510, Vang06g23790, Vang06g23800, Vang06g23810, Vang06g23840, Vang06g23970, Vang06g23990, Vang06g24160,
Vang06g24330, Vang06g24350, Vang06g24380, Vang06g24390, Vang06g24400, Vang06g24450, Vang06g24460, Vang06g24470, Vang06g24500, Vang06g24540, Vang06g24560, Vang06g24610, Vang06g24620, Vang06g24710, Vang06g24880, Vang06g24890, Vang06g25020, Vang06g25080, Vang06g25200, Vang06g25230, Vang06g25350, Vang06g25360, Vang06g25440, Vang06g25470, Vang06g25500,
Vang06g25540, Vang06g25580, Vang06g25610, Vang06g25630, Vang06g25640, Vang06g25810, Vang06g25880, Vang06g25900, Vang06g25910, Vang06g26010, Vang06g26180, Vang0702s00040, Vang0706s00050, Vang0706s00060, Vang0707s00020, Vang0710s00030, Vang0710s00080, Vang0713s00020, Vang0716s00010, Vang0718s00010, Vang0718s00030, Vang0721s00010, Vang0723s00060, Vang0726s00010, Vang0729s00030,
Vang0731s00020, Vang0731s00050, Vang0738s00010, Vang0742s00020, Vang0750s00020, Vang0752s00020, Vang0759s00020, Vang0763s00020, Vang0771s00040, Vang0772s00040, Vang0774s00020, Vang0774s00030, Vang0774s00080, Vang0776s00010, Vang0777s00010, Vang0786s00030, Vang0786s00050, Vang0788s00040, Vang0788s00100, Vang0789s00010, Vang0789s00080, Vang0790s00020, Vang0790s00030, Vang0795s00040, Vang0795s00050,
Vang0799s00010, Vang0799s00020, Vang07g00110, Vang07g00150, Vang07g00160, Vang07g00220, Vang07g00240, Vang07g00290, Vang07g00410, Vang07g00440, Vang07g00580, Vang07g00590, Vang07g00600, Vang07g00630, Vang07g00780, Vang07g00810, Vang07g00860, Vang07g00950, Vang07g00980, Vang07g01290, Vang07g01340, Vang07g01440, Vang07g01460, Vang07g01470, Vang07g01500,
Vang07g01540, Vang07g01550, Vang07g01620, Vang07g01640, Vang07g01710, Vang07g01840, Vang07g02060, Vang07g02120, Vang07g02170, Vang07g02210, Vang07g02220, Vang07g02250, Vang07g02290, Vang07g02340, Vang07g02350, Vang07g02360, Vang07g02420, Vang07g02440, Vang07g02560, Vang07g02590, Vang07g02700, Vang07g02710, Vang07g02750, Vang07g02970, Vang07g02990,
Vang07g03000, Vang07g03070, Vang07g03140, Vang07g03200, Vang07g03210, Vang07g03230, Vang07g03250, Vang07g03260, Vang07g03270, Vang07g03280, Vang07g03300, Vang07g03490, Vang07g03640, Vang07g03690, Vang07g03720, Vang07g03940, Vang07g03990, Vang07g04010, Vang07g04050, Vang07g04130, Vang07g04170, Vang07g04210, Vang07g04260, Vang07g04300, Vang07g04320,
Vang07g04340, Vang07g04430, Vang07g04490, Vang07g04510, Vang07g04520, Vang07g04600, Vang07g04630, Vang07g04700, Vang07g04730, Vang07g04740, Vang07g04790, Vang07g04830, Vang07g04850, Vang07g04860, Vang07g04910, Vang07g04950, Vang07g04990, Vang07g05090, Vang07g05110, Vang07g05150, Vang07g05200, Vang07g05280, Vang07g05320, Vang07g05370, Vang07g05380,
Vang07g05480, Vang07g05570, Vang07g05610, Vang07g05660, Vang07g05690, Vang07g05700, Vang07g05740, Vang07g05800, Vang07g05890, Vang07g05950, Vang07g06000, Vang07g06170, Vang07g06220, Vang07g06320, Vang07g06440, Vang07g06560, Vang07g06590, Vang07g06620, Vang07g06660, Vang07g06700, Vang07g06790, Vang07g06840, Vang07g06890, Vang07g07030, Vang07g07090,
Vang07g07160, Vang07g07210, Vang07g07270, Vang07g07350, Vang07g07390, Vang07g07450, Vang07g07480, Vang07g07570, Vang07g07630, Vang07g07710, Vang07g07900, Vang07g07910, Vang07g07960, Vang07g08080, Vang07g08090, Vang07g08170, Vang07g08260, Vang07g08350, Vang07g08370, Vang07g08450, Vang07g08480, Vang07g08640, Vang0800s00010, Vang0810s00040, Vang0814s00010,
Vang0816s00030, Vang0818s00050, Vang0819s00030, Vang0820s00030, Vang0821s00030, Vang0822s00010, Vang0824s00010, Vang0827s00010, Vang0833s00030, Vang0835s00010, Vang0844s00010, Vang0845s00010, Vang0854s00010, Vang0855s00010, Vang0857s00010, Vang0857s00030, Vang0860s00010, Vang0864s00020, Vang0864s00040, Vang0868s00030, Vang0868s00050, Vang0868s00060, Vang0869s00040, Vang0870s00040, Vang0874s00010,
Vang0876s00010, Vang0876s00020, Vang0878s00010, Vang0884s00010, Vang0884s00050, Vang0886s00010, Vang0889s00020, Vang0889s00030, Vang0890s00010, Vang0890s00040, Vang0895s00030, Vang0897s00020, Vang0897s00070, Vang08g00010, Vang08g00030, Vang08g00230, Vang08g00250, Vang08g00270, Vang08g00300, Vang08g00330, Vang08g00390, Vang08g00420, Vang08g00590, Vang08g00710, Vang08g00780,
Vang08g00820, Vang08g00910, Vang08g00930, Vang08g01000, Vang08g01020, Vang08g01050, Vang08g01070, Vang08g01090, Vang08g01200, Vang08g01320, Vang08g01340, Vang08g01470, Vang08g01490, Vang08g01510, Vang08g01770, Vang08g01780, Vang08g01820, Vang08g01860, Vang08g02090, Vang08g02120, Vang08g02260, Vang08g02330, Vang08g02660, Vang08g02700, Vang08g02760,
Vang08g02790, Vang08g02830, Vang08g03210, Vang08g03220, Vang08g03240, Vang08g03280, Vang08g03290, Vang08g03350, Vang08g03380, Vang08g03450, Vang08g03730, Vang08g03810, Vang08g03920, Vang08g04090, Vang08g04180, Vang08g04270, Vang08g04410, Vang08g04480, Vang08g04520, Vang08g04570, Vang08g04680, Vang08g04690, Vang08g04710, Vang08g04730, Vang08g04750,
Vang08g04780, Vang08g04820, Vang08g04910, Vang08g05040, Vang08g05170, Vang08g05250, Vang08g05300, Vang08g05310, Vang08g05360, Vang08g05380, Vang08g05410, Vang08g05480, Vang08g05650, Vang08g05690, Vang08g05760, Vang08g05790, Vang08g05830, Vang08g05940, Vang08g05960, Vang08g06190, Vang08g06220, Vang08g06270, Vang08g06370, Vang08g06520, Vang08g06560,
Vang08g06580, Vang08g06590, Vang08g06620, Vang08g06630, Vang08g06690, Vang08g06740, Vang08g06750, Vang08g06770, Vang08g06780, Vang08g06900, Vang08g07010, Vang0900s00020, Vang0900s00040, Vang0905s00010, Vang0910s00020, Vang0911s00020, Vang0920s00010, Vang0922s00050, Vang0923s00010, Vang0925s00010, Vang0925s00020, Vang0926s00010, Vang0927s00030, Vang0930s00020, Vang0930s00030,
Vang0934s00050, Vang0937s00030, Vang0939s00010, Vang0950s00010, Vang0954s00010, Vang0958s00030, Vang0958s00050, Vang0959s00020, Vang0960s00010, Vang0961s00020, Vang0964s00010, Vang0970s00010, Vang0973s00010, Vang0974s00050, Vang0976s00040, Vang0976s00050, Vang0977s00020, Vang0988s00030, Vang0994s00020, Vang0995s00020, Vang0997s00020, Vang09g00050, Vang09g00070, Vang09g00150, Vang09g00180,
Vang09g00240, Vang09g00280, Vang09g00580, Vang09g00600, Vang09g00610, Vang09g00740, Vang09g00770, Vang09g00820, Vang09g00840, Vang09g00960, Vang09g01060, Vang09g01080, Vang09g01090, Vang09g01150, Vang09g01340, Vang09g01350, Vang09g01430, Vang09g01440, Vang09g01460, Vang09g01470, Vang09g01530, Vang09g01750, Vang09g01820, Vang09g01940, Vang09g01960,
Vang09g02050, Vang09g02130, Vang09g02290, Vang09g02340, Vang09g02360, Vang09g02380, Vang09g02470, Vang09g02530, Vang09g02610, Vang09g02620, Vang09g02650, Vang09g02660, Vang09g02820, Vang09g02900, Vang09g02910, Vang09g02960, Vang09g03020, Vang09g03060, Vang09g03080, Vang09g03100, Vang09g03200, Vang09g03240, Vang09g03250, Vang09g03290, Vang09g03300,
Vang09g03330, Vang09g03400, Vang09g03410, Vang09g03450, Vang09g03520, Vang09g03630, Vang09g03850, Vang09g03860, Vang09g03870, Vang09g03960, Vang09g04000, Vang09g04040, Vang09g04090, Vang09g04160, Vang09g04170, Vang09g04220, Vang09g04390, Vang09g04430, Vang09g04470, Vang09g04540, Vang09g04660, Vang09g04710, Vang09g04910, Vang09g05080, Vang09g05140,
Vang09g05150, Vang09g05190, Vang09g05350, Vang09g05380, Vang09g05390, Vang09g05410, Vang09g05470, Vang09g05520, Vang09g05530, Vang09g05570, Vang09g05600, Vang09g05650, Vang09g05660, Vang09g05770, Vang09g05780, Vang09g05810, Vang09g05930, Vang09g06010, Vang09g06020, Vang09g06090, Vang09g06130, Vang09g06280, Vang09g06330, Vang09g06340, Vang09g06350,
Vang09g06550, Vang09g06600, Vang09g06630, Vang09g06690, Vang09g06710, Vang09g06760, Vang09g06800, Vang09g06850, Vang09g06920, Vang09g06940, Vang09g06970, Vang09g07030, Vang09g07130, Vang09g07150, Vang09g07170, Vang09g07190, Vang09g07220, Vang09g07270, Vang09g07320, Vang09g07390, Vang09g07480, Vang09g07490, Vang09g07500, Vang09g07510, Vang09g07550,
Vang09g07610, Vang09g07650, Vang09g07690, Vang09g07730, Vang09g07910, Vang09g07930, Vang09g07940, Vang09g07950, Vang09g07960, Vang09g07970, Vang09g08020, Vang09g08030, Vang09g08200, Vang09g08360, Vang09g08380, Vang09g08500, Vang09g08520, Vang09g08540, Vang09g08580, Vang09g08650, Vang09g08670, Vang09g08710, Vang09g08720, Vang09g08780, Vang09g08830,
Vang09g08980, Vang1004s00030, Vang1028s00010, Vang1066s00010, Vang1095s00020, Vang1095s00030, Vang10g00020, Vang10g00030, Vang10g00140, Vang10g00220, Vang10g00230, Vang10g00480, Vang10g00510, Vang10g00600, Vang10g00670, Vang10g00680, Vang10g00720, Vang10g00740, Vang10g00840, Vang10g00890, Vang10g01080, Vang10g01150, Vang10g01180, Vang10g01200, Vang10g01270,
Vang10g01330, Vang10g01390, Vang10g01420, Vang10g01440, Vang10g01450, Vang10g01510, Vang10g01540, Vang10g01590, Vang10g01620, Vang10g01630, Vang10g01680, Vang10g01800, Vang10g01810, Vang10g01820, Vang10g01840, Vang10g01860, Vang10g01890, Vang10g01930, Vang10g01950, Vang10g01990, Vang10g02020, Vang10g02100, Vang10g02140, Vang10g02180, Vang10g02210,
Vang10g02270, Vang10g02290, Vang10g02370, Vang10g02400, Vang10g02530, Vang10g02550, Vang10g02670, Vang10g02690, Vang10g02720, Vang10g02770, Vang10g02780, Vang10g02790, Vang10g02880, Vang10g02890, Vang10g02990, Vang10g03020, Vang10g03230, Vang10g03300, Vang10g03380, Vang10g03410, Vang10g03450, Vang10g03510, Vang10g03530, Vang10g03550, Vang10g03560,
Vang10g03590, Vang10g03640, Vang10g03710, Vang10g03820, Vang10g04090, Vang10g04110, Vang10g04130, Vang10g04190, Vang10g04390, Vang10g04410, Vang10g04430, Vang10g04450, Vang10g04500, Vang10g04510, Vang10g04580, Vang10g04600, Vang10g04650, Vang10g04690, Vang10g04700, Vang10g04710, Vang10g04750, Vang10g04760, Vang10g04780, Vang10g04790, Vang10g04820,
Vang10g04830, Vang10g04850, Vang10g04930, Vang10g04990, Vang10g05020, Vang10g05050, Vang10g05100, Vang10g05140, Vang10g05180, Vang10g05280, Vang10g05600, Vang10g05700, Vang10g05710, Vang10g05780, Vang10g05820, Vang10g05880, Vang10g05900, Vang10g05950, Vang10g06010, Vang10g06040, Vang10g06170, Vang10g06180, Vang10g06300, Vang10g06360, Vang10g06370,
Vang10g06410, Vang10g06480, Vang10g06540, Vang10g06590, Vang10g06660, Vang10g06710, Vang10g06810, Vang10g06840, Vang10g06850, Vang10g06900, Vang10g06950, Vang10g07030, Vang10g07180, Vang10g07210, Vang1133s00010, Vang1147s00020, Vang1148s00010, Vang1168s00010, Vang1189s00020, Vang11g00010, Vang11g00140, Vang11g00150, Vang11g00230, Vang11g00300, Vang11g00380,
Vang11g00470, Vang11g00480, Vang11g00500, Vang11g00660, Vang11g00770, Vang11g00840, Vang11g00990, Vang11g01100, Vang11g01150, Vang11g01220, Vang11g01340, Vang11g01350, Vang11g01380, Vang11g01410, Vang11g01470, Vang11g01510, Vang11g01520, Vang11g01530, Vang11g01670, Vang11g01680, Vang11g01720, Vang11g01800, Vang11g01870, Vang11g01890, Vang11g01990,
Vang11g02030, Vang11g02040, Vang11g02050, Vang11g02130, Vang11g02160, Vang11g02190, Vang11g02200, Vang11g02330, Vang11g02340, Vang11g02370, Vang11g02460, Vang11g02470, Vang11g02580, Vang11g02900, Vang11g02910, Vang11g02930, Vang11g03020, Vang11g03050, Vang11g03070, Vang11g03180, Vang11g03320, Vang11g03400, Vang11g03420, Vang11g03430, Vang11g03470,
Vang11g03760, Vang11g03770, Vang11g03790, Vang11g03800, Vang11g03810, Vang11g03900, Vang11g04060, Vang11g04130, Vang11g04170, Vang11g04210, Vang11g04280, Vang11g04290, Vang11g04340, Vang11g04350, Vang11g04500, Vang11g04570, Vang11g04580, Vang11g04670, Vang11g04740, Vang11g04750, Vang11g04770, Vang11g04920, Vang11g04940, Vang11g05010, Vang11g05020,
Vang11g05040, Vang11g05130, Vang11g05170, Vang11g05190, Vang11g05240, Vang11g05260, Vang11g05420, Vang11g05430, Vang11g05540, Vang11g05640, Vang11g05680, Vang11g05690, Vang11g05780, Vang11g05800, Vang11g05810, Vang11g05880, Vang11g05900, Vang11g05940, Vang11g05950, Vang11g06040, Vang11g06160, Vang11g06190, Vang11g06220, Vang11g06300, Vang11g06340,
Vang11g06360, Vang11g06390, Vang11g06410, Vang11g06510, Vang11g06600, Vang11g06660, Vang11g06770, Vang11g06920, Vang11g06980, Vang11g07040, Vang11g07070, Vang11g07100, Vang11g07200, Vang11g07210, Vang11g07250, Vang11g07490, Vang11g07500, Vang11g07510, Vang11g07540, Vang11g07600, Vang11g07650, Vang11g07740, Vang11g07960, Vang11g08090, Vang11g08130,
Vang11g08290, Vang11g08300, Vang11g08330, Vang11g08480, Vang11g08550, Vang11g08610, Vang11g08660, Vang11g08670, Vang11g08720, Vang11g08860, Vang11g08960, Vang11g09220, Vang11g09310, Vang11g09430, Vang11g09440, Vang11g09490, Vang11g09500, Vang11g09640, Vang11g09860, Vang11g09990, Vang11g10120, Vang11g10250, Vang11g10270, Vang11g10330, Vang11g10340,
Vang11g10410, Vang11g10430, Vang11g10450, Vang11g10480, Vang11g10540, Vang11g10610, Vang11g10660, Vang11g10740, Vang11g10850, Vang11g10870, Vang11g10890, Vang11g11030, Vang11g11080, Vang11g11140, Vang11g11170, Vang11g11180, Vang11g11260, Vang11g11310, Vang11g11350, Vang11g11470, Vang11g11490, Vang11g11560, Vang11g11570, Vang11g11740, Vang11g11790,
Vang11g11840, Vang11g11860, Vang11g11920, Vang11g11960, Vang11g11980, Vang11g12000, Vang11g12010, Vang11g12060, Vang11g12150, Vang11g12260, Vang11g12370, Vang11g12400, Vang11g12420, Vang11g12460, Vang11g12560, Vang11g12610, Vang11g12660, Vang11g12680, Vang11g12700, Vang11g12710, Vang11g12720, Vang11g12770, Vang11g12800, Vang11g12960, Vang11g12980,
Vang11g13050, Vang11g13110, Vang11g13120, Vang11g13170, Vang11g13210, Vang11g13260, Vang11g13280, Vang11g13300, Vang11g13310, Vang11g13320, Vang11g13350, Vang11g13390, Vang11g13560, Vang11g13580, Vang11g13640, Vang11g13660, Vang11g13680, Vang11g13710, Vang11g13730, Vang11g13740, Vang11g13760, Vang11g13800, Vang11g13920, Vang11g13940, Vang11g14060,
Vang11g14130, Vang11g14180, Vang11g14340, Vang11g14390, Vang11g14410, Vang11g14420, Vang11g14520, Vang11g14650, Vang11g14760, Vang11g14840, Vang11g14850, Vang11g14920, Vang11g14940, Vang11g14970, Vang11g14980, Vang11g15060, Vang11g15070, Vang11g15120, Vang11g15230, Vang11g15310, Vang11g15490, Vang11g15520, Vang11g15560, Vang11g15660, Vang11g15670,
Vang11g15840, Vang11g15850, Vang11g15910, Vang11g15920, Vang11g15950, Vang11g15960, Vang11g15990, Vang11g16000, Vang11g16150, Vang11g16220, Vang11g16230, Vang11g16340, Vang11g16350, Vang11g16390, Vang11g16410, Vang11g16460, Vang11g16720, Vang11g16850, Vang11g17010, Vang11g17040, Vang11g17050, Vang11g17130, Vang11g17150, Vang11g17200, Vang11g17230,
Vang11g17240, Vang11g17290, Vang11g17530, Vang11g17600, Vang11g17620, Vang11g17670, Vang11g17690, Vang11g17740, Vang11g17780, Vang11g17850, Vang11g17860, Vang11g17920, Vang11g18000, Vang11g18010, Vang11g18060, Vang11g18130, Vang11g18200, Vang11g18210, Vang11g18230, Vang11g18320, Vang11g18370, Vang11g18390, Vang11g18420, Vang11g18450, Vang11g18470,
Vang11g18540, Vang11g18620, Vang11g18680, Vang11g18730, Vang11g18770, Vang11g18890, Vang11g18920, Vang11g18940, Vang11g19020, Vang1201s00010, Vang1215s00010, Vang1223s00010, Vang1262s00010, Vang1271s00010, Vang1290s00010, Vang1303s00010, Vang1318s00010, Vang1323s00010, Vang1346s00010, Vang1360s00020, Vang1427s00030, Vang1437s00010, Vang1439s00010, Vang1494s00010, Vang1496s00010,
Vang1586s00010, Vang1603s00010, Vang1701s00010, Vang1703s00010, Vang1706s00010, Vang1790s00010, Vang1883s00010, Vang2057s00010, Vang2121s00010, Vang2162s00010, Vang2178s00010, Vang2192s00010, Vang2234s00010, Vang2331s00010, Vang2398s00010, Vang2431s00010, Vang2635s00010, Vang2935s00010, Vang2936s00010, Vang2974s00010, Vang3074s00010, Vang3131s00010
